# Ether lipid metabolism - Benincasa hispida (wax gourd)
KEGG pathway bhj00565
Organism: Benincasa hispida (wax gourd) (Eukaryotes > Plants > Eudicots > Cucumber family)
Projected from a reference pathway through KEGG orthologs, so not all of it need apply to this organism.
Class: Metabolism > Lipid metabolism

## Reactions
O-1-Alk-1-enyl-2-acyl-sn-glycero-3-phosphoethanolamine => 1-(1-Alkenyl)-sn-glycero-3-phosphoethanolamine. O-1-Alk-1-enyl-2-acyl-sn-glycero-3-phosphoethanolamine + H2O <=> 1-(1-Alkenyl)-sn-glycero-3-phosphoethanolamine + Carboxylate (R07379, EC 3.1.1.4). Catalysed by secretory phospholipase A2: 120070849; TAG lipase / steryl ester hydrolase / phospholipase A2 / LPA acyltransferase: SDP1 (120073157).
O-1-Alk-1-enyl-2-acyl-sn-glycero-3-phosphoethanolamine => 1-Alkenyl-2-acylglycerol. O-1-Alk-1-enyl-2-acyl-sn-glycero-3-phosphoethanolamine + H2O <=> 1-Alkenyl-2-acylglycerol + Ethanolamine phosphate (R07381, EC 3.1.4.3). Catalysed by phospholipase C: 120067912, NPC6 (120071368), NPC2 (120071876), NPC1 (120088242).
O-1-Alk-1-enyl-2-acyl-sn-glycero-3-phosphoethanolamine <=> 1-Alkenyl-2-acylglycerol. O-1-Alk-1-enyl-2-acyl-sn-glycero-3-phosphoethanolamine + CMP <=> 1-Alkenyl-2-acylglycerol + CDP-ethanolamine (R07384, EC 2.7.8.1). Catalysed by ethanolaminephosphotransferase: 120067773, 120081637, 120077970.
O-1-Alk-1-enyl-2-acyl-sn-glycero-3-phosphoethanolamine => 2-Acyl-1-(1-alkenyl)-sn-glycero-3-phosphate. O-1-Alk-1-enyl-2-acyl-sn-glycero-3-phosphoethanolamine + H2O <=> 2-Acyl-1-(1-alkenyl)-sn-glycero-3-phosphate + Ethanolamine (R07385, EC 3.1.4.4). Catalysed by phospholipase D1/2: 120079410, 120091110, PLDP1 (120067147), 120068858, PLDEPSILON (120071208), PLDALPHA2 (120072015), PLDDELTA (120073247), 120086575, 120075163, 120075758; phospholipase D3/4: 120087354.
1-Organyl-2-lyso-sn-glycero-3-phosphocholine => 2-Acetyl-1-alkyl-sn-glycero-3-phosphocholine. Acetyl-CoA + 1-Organyl-2-lyso-sn-glycero-3-phosphocholine <=> CoA + 2-Acetyl-1-alkyl-sn-glycero-3-phosphocholine (R03437, EC 2.3.1.67). Catalysed by lysophosphatidylcholine acyltransferase / lyso-PAF acetyltransferase: 120082097, 120075753; lysophospholipid acyltransferase: 120091774.
1-Organyl-2-lyso-sn-glycero-3-phosphocholine => 1-Radyl-2-acyl-sn-glycero-3-phosphocholine. Acyl-CoA + 1-Organyl-2-lyso-sn-glycero-3-phosphocholine <=> CoA + 1-Radyl-2-acyl-sn-glycero-3-phosphocholine (R03438, EC 2.3.1.23). Catalysed by lysophosphatidylcholine acyltransferase / lyso-PAF acetyltransferase: 120082097, 120075753.
1-Radyl-2-acyl-sn-glycero-3-phosphocholine => 1-Organyl-2-lyso-sn-glycero-3-phosphocholine. 1-Radyl-2-acyl-sn-glycero-3-phosphocholine + H2O <=> 1-Organyl-2-lyso-sn-glycero-3-phosphocholine + Carboxylate (R07387, EC 3.1.1.4). Catalysed by secretory phospholipase A2: 120070849; TAG lipase / steryl ester hydrolase / phospholipase A2 / LPA acyltransferase: SDP1.
1-Alkyl-2-acylglycerol => 1-Alkyl-2-acylglycerophosphoethanolamine. CDP-ethanolamine + 1-Alkyl-2-acylglycerol <=> CMP + 1-Alkyl-2-acylglycerophosphoethanolamine (R06364, EC 2.7.8.1). Catalysed by ethanolaminephosphotransferase: 120067773, 120081637, 120077970.
